One subsystem of AGORA2 Ochrobactrum anthropi CTS 325, a genome-scale metabolic model of Ochrobactrum anthropi CTS 325, version 2.01: 14 reactions and 24 genes.
Reactions are grouped by the subsystem they have in other AGORA2 strains.

reaction | equation | compartment | EC | gene rule | PMID
N-acetylneuraminate synthase | N-acetyl-D-mannosamine + Water + Phosphoenolpyruvate → N-acetylneuraminate + hydrogenphosphate | cytoplasm | 2.5.1.56, 4.1.3.19 | metK | -
N-Acetylglucosamine-6-Phosphate Deacetylase | N-acetyl-D-glucosamine 6-phosphate(2-) + Water → Acetate + D-Glucosamine 6-phosphate | cytoplasm | 3.5.1.25 | Q7K_RS0110710 or nagA | -
Glucosamine-6-Phosphate Deaminase | D-Glucosamine 6-phosphate + Water → D-Fructose 6-phosphate + Ammonium | cytoplasm | 3.5.99.6 | Q7K_RS0110705 | -
Glutamine-Fructose-6-Phosphate Transaminase | D-Fructose 6-phosphate + L-glutamine → D-Glucosamine 6-phosphate + L-glutamate | cytoplasm | 2.6.1.16 | 1151114.3.1406.peg | -
Hexosaminidase | N,N-diacetylchitobiose + Water ⇌ 2 N-acetyl-D-glucosamine | cytoplasm | 3.2.1.52 | WP_010661239.1 | -
N-Acetyl-D-mannosamine 6-phosphate hydrolase | N-acetyl-D-mannosamine + hydrogenphosphate ⇌ N-acetyl-D-mannosamine 6-phosphate(2-) + Water | cytoplasm | - | WP_036564168.1 | -
N-Acetylneuraminate 9-Phosphate Pyruvate-Lyase (Pyruvate-Phosphorylating) | N-acetyl-D-mannosamine 6-phosphate(2-) + Water + Phosphoenolpyruvate → N-Acetylneuraminate 9-phosphate + hydrogenphosphate | cytoplasm | 2.5.1.57 | metK | -
CDPglucose 4,6-hydro-lyase | CDPglucose → CDP-4-dehydro-6-deoxy-D-glucose + Water | cytoplasm | 4.2.1.45 | WP_010659502.1 or Q7K_RS0110595 | -
UDPglucosamine 4-epimerase | UDP-glucosamine ⇌ UDP-galactosamine | cytoplasm | - | Q7K_RS0116320 or Q7K_RS0105820 or Q7K_RS0105910 or Q7K_RS0122285 or Q7K_RS0118165 or WP_010661695.1 or Q7K_RS0113775 | -
beta-1,4-N-acetylmannosaminyltransferase | UDP-N-acetyl-D-mannosamine + Undecaprenyl diphospho N-acetyl-glucosamine ⇌ N-Acetyl-beta-D-mannosaminyl-1,4-N-acetyl-D- glucosaminyldiphosphoundecaprenol + proton + UDP | cytoplasm | 2.4.1.187 | Q7K_RS0116965 | -
UDP-N-Acetylglucosamine Diphosphorylase | N-Acetyl-D-glucosamine 1-phosphate + proton + UTP → Diphosphate + UDP-N-acetyl-alpha-D-glucosamine(2-) | cytoplasm | 2.7.7.23 | 1151114.3.1407_5_4.peg | -
UDP-N-Acetylglucosamine 4-Epimerase | UDP-N-acetyl-alpha-D-glucosamine(2-) ⇌ UDP-N-acetyl-D-galactosamine(2-) | cytoplasm | 5.1.3.7 | Q7K_RS0105910 or Q7K_RS0122285 or Q7K_RS0113775 or WP_010661695.1 or Q7K_RS0118165 or Q7K_RS0116320 or Q7K_RS0105820 | -
UDP-N-acetylglucosamine acyltransferase | (R)-3-Hydroxytetradecanoyl-[acyl-carrier protein] + UDP-N-acetyl-alpha-D-glucosamine(2-) ⇌ acyl carrier protein + UDP-3-O-(3-hydroxytetradecanoyl)-N-acetylglucosamine | cytoplasm | 2.3.1.129 | Q7K_RS0113195 or lpxA | -
UDP-N-acetylglucosamine 1-carboxyvinyltransferase (EC 2.5.1.7) | Phosphoenolpyruvate + UDP-N-acetyl-alpha-D-glucosamine(2-) ⇌ hydrogenphosphate + UDP-N-acetyl-3-O-(1-carboxyvinyl)-D-glucosamine | cytoplasm | 2.5.1.7 | WP_029376327.1 or Q7K_RS0103240 or Q7K_RS0122610 or murA | -

Subsystem: Aminosugar metabolism